Organism: Arabidopsis thaliana
Source: MapMan bin assignment (PLAZA 5.0)

Histone (13):
GAMMA-H2AX, H2AXA, HTA10, HTA11, HTA12, HTA13, HTA2, HTA4, HTA6, HTA7, HTA8, HTA9, RAT5

Histone (11):
- HTB2 (histone B2)
- AT5G02570 (Histone superfamily protein)
- HTB4 (Histone superfamily protein)
- AT3G09480 (Histone superfamily protein)
- HTB11 (Histone superfamily protein)
- AT1G08170 (Histone superfamily protein)
- AT2G28720 (Histone superfamily protein)
- AT2G37470 (Histone superfamily protein)
- HTB9 (Histone superfamily protein)
- HTB1 (Histone superfamily protein)
- AT3G53650 (Histone superfamily protein)

Histone (13):
AT1G09200, AT1G13370, AT1G75600, AT3G27360, AT4G40030, AT4G40040, AT5G10390, AT5G10400, AT5G10980, AT5G12910, AT5G65360, HTR11, MGH3

Histone (8):
- AT1G07660 (Histone superfamily protein)
- AT1G07820 (Histone superfamily protein)
- AT3G45930 (Histone superfamily protein)
- AT3G46320 (Histone superfamily protein)
- AT3G53730 (Histone superfamily protein)
- AT5G59690 (Histone superfamily protein)
- AT5G59970 (Histone superfamily protein)
- HIS4 (histone H4)

MapMan bin: Chromatin organisation > chromatin structure > DNA wrapping
Identifier: 12.1.1
Parent bin: Chromatin organisation > chromatin structure
Child terms with annotated genes: Chromatin organisation > chromatin structure > DNA wrapping > histone (H2A) (13); Chromatin organisation > chromatin structure > DNA wrapping > histone (H2B) (11); Chromatin organisation > chromatin structure > DNA wrapping > histone (H3) (13); Chromatin organisation > chromatin structure > DNA wrapping > histone (H4) (8)
